Oxidative phosphorylation in Streptomyces griseoflavus Tu4000

Class: Energy metabolism. Proteins placed by automatic annotation (unreviewed entries).

Member: cytochrome-c oxidase (EC 7.1.1.9). Genes: SSRG_01992 (D9XMB1), SSRG_04571 (D9XMQ3), SSRG_04965 (D9XS64), SSRG_00529 (D9XV14), SSRG_02589 (D9XWL1)
  4 Fe(II)-[cytochrome c] + O2 + 8 H(+)(in) = 4 Fe(III)-[cytochrome c] + 2 H2O + 4 H(+)(out) [RHEA:11436]
